Target: Bub3
Organism: Mus musculus (translated from human by orthology)
Evidence: text mining, prediction, high-throughput screens or automatic expansion of pathway diagrams; not curated as such by hand
Identifier: Q9WVA3
Protein name: Mitotic checkpoint protein BUB3

Text-mined or predicted regulation:
- Gsk3b (Glycogen synthase kinase-3 beta) acts on Bub3 [NetworKIN; PMID 17570479]
- Mapk8 acts on Bub3 [NetworKIN; PMID 17570479]
- Prep (Prolyl endopeptidase) acts on Bub3 [Sparser; PMID 24316223]
- Transcription factors without a cited paper, each regulates transcription of Bub3: Arid2 [ReMap, DoRothEA confidence D]; Cebpa, Ctcf, Egr1, Esr1, Ets1, Fos, Foxa1, Gata2, Gata3, Mitf, Stat1, Tfap2c [PAZAR, DoRothEA confidence D]; Max, Six5, Suz12 [ENCODE-proximal]; Thap11 [HOCOMOCO, ReMap, DoRothEA confidence C]; Usf1 [ENCODE-distal, ENCODE-proximal]
- Phosphorylation at Tyr207 by Prep [Sparser; PMID 24316223]
- Phosphorylation at Ser211 by Gsk3b [KEA; PMID 17570479]; Mapk8 [KEA; PMID 17570479]